Staphylococcus aureus USA300-SUR10
==================================

Carbohydrate-active enzymes of this genome, by CAZy family (locus or protein name [GenBank protein]).
Taxonomy ID: 1280
Lineage: cellular organisms; Bacteria; Bacillati; Bacillota; Bacilli; Caryophanales; Staphylococcaceae; Staphylococcus
Glycoside Hydrolases (GH) in 16 proteins; GlycosylTransferases (GT) in 21 proteins; Polysaccharide Lyases (PL) in 1 proteins; Carbohydrate Esterases (CE) in 2 proteins; Carbohydrate-Binding Modules (CBM) in 6 proteins

GH1
  AYM23_01380 [AQR09332.1]
  AYM23_12215 [AQR11366.1]
GH13
  AYM23_02395 [AQR09525.1]
  AYM23_08415 [AQR10679.1]
GH32
  AYM23_11330 [AQR11208.1]
GH73
  AYM23_05585 [AQR10129.1]
  AYM23_04855 [AQR09987.1]
  AYM23_03310 [AQR09686.1]
  AYM23_09790 [AQR10947.1]
  AYM23_12835 [AQR11486.1]
  AYM23_14720 [AQR11851.1]
GH170
  AYM23_01005 [AQR09260.1]
GHnc
  AYM23_10960 [AQR11135.1]
  AYM23_11665 [AQR11267.1]
  AYM23_08070 [AQR10614.1]
  AYM23_14290 [AQR11768.1]
GT2
  AYM23_14260 [AQR11762.1]
  AYM23_14830 [AQR11873.1]
  AYM23_03810 [AQR09785.1]
  AYM23_03470 [AQR09718.1]
GT4
  AYM23_05495 [AQR10111.1]
  AYM23_07810 [AQR10563.1]
  AYM23_14740 [AQR11855.1]
  AYM23_00685 [AQR09200.1]
  AYM23_02965 [AQR09619.1]
  AYM23_02970 [AQR09620.1]
  AYM23_00840 [AQR09228.1]
  AYM23_00855 [AQR09231.1]
GT8
  AYM23_14735 [AQR11854.1]
GT26
  AYM23_03450 [AQR09714.1]
GT28
  AYM23_05385 [AQR10092.1]
  AYM23_07590 [AQR10521.1]
GT51
  AYM23_07770 [AQR10555.1]
  AYM23_10520 [AQR11048.1]
  AYM23_09545 [AQR10899.1]
GT119
  AYM23_05900 [AQR10192.1]
  AYM23_11600 [AQR11254.1]
PL8
  AYM23_12290 [AQR11379.1]
CE4
  AYM23_14840 [AQR11875.1]
CE9
  AYM23_03795 [AQR09782.1]
CBM50
  AYM23_00580 [AQR09179.1]
  AYM23_04095 [AQR09839.1]
  AYM23_07940 [AQR10588.1]
  AYM23_06620 [AQR10332.1]
CBM50+CBM50
  AYM23_03600 [AQR09744.1]
CBM50+CBM50+CBM50
  AYM23_02340 [AQR09515.1]